Hydrolases: acting on peptide bonds (peptidases) (EC 3.4) in the metabolic network seed_Seed107806_1 of Buchnera aphidicola subsp. Acyrthosiphon pisum (strain APS) (Acyrthosiphon pisum symbiotic bacterium)

- RXN0-6974.c (rxn12635): glycyl-L-methionine + H2O <=> glycine + L-methionine [cytoplasm]. Genes: peg.227 or peg.353. EC 3.4.13.18
- RXN0-6976.c (rxn12639): L-alanine + L-glutamine <=> L-alanyl-L-glutamine + H2O [cytoplasm]. Genes: peg.227 or peg.353. EC 3.4.13.18
- RXN0-6977.c (rxn12641): L-alanine + glycine <=> L-alanylglycine + H2O [cytoplasm]. Genes: peg.227 or peg.353. EC 3.4.11.1, 3.4.11.2, 3.4.13.18, 3.4.13.19
- RXN0-6978.c (rxn12642): L-alanine + L-histidine <=> L-alanyl-L-histidine + H2O [cytoplasm]. Genes: peg.227 or peg.353. EC 3.4.13.18
- RXN0-6983.c (rxn12646): glycyl-L-glutamine + H2O <=> glycine + L-glutamine [cytoplasm]. Genes: peg.227 or peg.353. EC 3.4.13.18
- Gly-Cys aminopeptidase (rxn12844): glycine + L-cysteine <=> Gly-Cys + H2O [cytoplasm]. Genes: peg.227 or peg.353. EC 3.4.11.2
- Gly-Try aminopeptidase (rxn12847): L-tyrosine + glycine <=> Gly-Tyr + H2O [cytoplasm]. Genes: peg.227 or peg.353. EC 3.4.11.2
- Gly-Phe aminopeptidase (rxn12846): glycine + L-phenylalanine <=> Gly-Phe + H2O [cytoplasm]. Genes: peg.227 or peg.353. EC 3.4.11.2
- RXN0-6975.c (rxn12633): L-alanine + L-aspartate <=> L-alanyl-L-aspartate + H2O [cytoplasm]. Genes: peg.227 or peg.353. EC 3.4.13.18
- RXN0-6979.c (rxn12643): L-alanine + L-leucine <=> L-alanyl-L-leucine + H2O [cytoplasm]. Genes: peg.227 or peg.353. EC 3.4.13.18
- RXN0-6987.c (rxn12637): L-aspartate + glycine <=> glycyl-L-aspartate + H2O [cytoplasm]. Genes: peg.227 or peg.353. EC 3.4.13.18
- Gly-Leu aminopeptidase (rxn12845): L-leucine + glycine <=> glycyl-L-leucine + H2O [cytoplasm]. Genes: peg.227 or peg.353. EC 3.4.11.2
- L-cysteinylglycine dipeptidase (rxn00650): L-cysteinylglycine + H2O <=> glycine + L-cysteine [cytoplasm]. Genes: peg.227 or peg.353. EC 3.4.11.1, 3.4.11.2, 3.4.11.23, 3.4.13.18
